Sphingolipid metabolism - Nocardioides baekrokdamisoli
KEGG pathway nbe00600
Organism: Nocardioides baekrokdamisoli (Prokaryotes > Bacteria > Actinomycetota > Nocardioides)
Projected from a reference pathway through KEGG orthologs, so not all of it need apply to this organism.
Only part of this genome's gene assignments is listed here.
Class: Metabolism > Lipid metabolism

## Reactions
* N-Acylsphingosine => Sphingosine. N-Acylsphingosine + H2O <=> Fatty acid + Sphingosine (R01494, EC 3.5.1.23). Catalysed by neutral ceramidase: Back2_03250.
* Dihydroceramide => Sphinganine. Dihydroceramide + H2O <=> Fatty acid + Sphinganine (R06518, EC 3.5.1.23). Catalysed by neutral ceramidase: Back2_03250.
* Phytoceramide => Phytosphingosine. Phytoceramide + H2O <=> Fatty acid + Phytosphingosine (R06528, EC 3.5.1.23). Catalysed by neutral ceramidase: Back2_03250.
